C21-steroid hormone metabolism in Geospiza fortis

Class: Lipid metabolism. Proteins placed by automatic annotation (unreviewed entries).

Member: cholesterol monooxygenase (side-chain-cleaving) (EC 1.14.15.6). Genes: LOC102043993 (A0A6I9ZC07)
  6 reduced [adrenodoxin] + cholesterol + 3 O2 + 6 H(+) = 4-methylpentanal + pregnenolone + 6 oxidized [adrenodoxin] + 4 H2O [RHEA:35739]
